# Photosynthesis > photophosphorylation > photosystem II > LHC-II complex > component LHCb5

Organism: Secale cereale
Source: MapMan bin assignment (PLAZA 5.0)

Genes assigned to this bin (2):
- GWHGASIY043222
- GWHGASIY018811

Identifier: 1.1.1.1.3
Parent bin: Photosynthesis > photophosphorylation > photosystem II > LHC-II complex
